PpGpp biosynthesis in Aerococcus urinaehominis

Class: Purine metabolism. Proteins placed by automatic annotation (unreviewed entries).

Sub-pathway: ppGpp from GTP
Step 1 of 2: GTP diphosphokinase (EC 2.7.6.5). Genes: AWM75_00230 (A0A109RGG5)
  GTP + ATP = guanosine 3'-diphosphate 5'-triphosphate + AMP [RHEA:22088]

Not placed at a step:
Other members. Genes: AWM75_06385 (A0A120IB51)
